Nucleotide metabolism > pyrimidines > catabolism > dihydropyrimidine dehydrogenase (PYD1)
Pisum sativum, MapMan bin assignment (PLAZA 5.0)

Identifier: 6.2.4.3
Parent bin: Nucleotide metabolism > pyrimidines > catabolism

Genes assigned to this bin (1):
- Psat1g029560
